AGORA2 Alistipes shahii ERR2221307: Plant polysaccharide degradation
Organism: Alistipes shahii ERR2221307
4 reactions and 6 genes.

- H2O + Melibiose => D-Galactose + D-glucose in the cytosol. a-galactosidase (melibiose) (EC 3.2.1.22), encoded by ERR2221307.contigs.RAST.CDS.2809 or ERR2221307.contigs.RAST.CDS.1809 or ERR2221307.contigs.RAST.CDS.2699 or ERR2221307.contigs.RAST.CDS.657 or ERR2221307.contigs.RAST.CDS.2765 or ERR2221307.contigs.RAST.CDS.1810. MetaNetX MNXR93706.
- H2O + Stachyose <=> D-Galactose + Raffinose in the cytosol. a-galactosidase (stachyose) (EC 3.2.1.22), encoded by ERR2221307.contigs.RAST.CDS.1810 or ERR2221307.contigs.RAST.CDS.2809 or ERR2221307.contigs.RAST.CDS.2699 or ERR2221307.contigs.RAST.CDS.1809 or ERR2221307.contigs.RAST.CDS.657 or ERR2221307.contigs.RAST.CDS.2765. MetaNetX MNXR35877.
- H2O + Raffinose => D-Galactose + Sucrose in the cytosol. Raffinose galactohydrolase (EC 3.2.1.22), encoded by ERR2221307.contigs.RAST.CDS.1810 or ERR2221307.contigs.RAST.CDS.2809 or ERR2221307.contigs.RAST.CDS.2699 or ERR2221307.contigs.RAST.CDS.1809 or ERR2221307.contigs.RAST.CDS.657 or ERR2221307.contigs.RAST.CDS.2765. MetaNetX MNXR32322.
- H2O + Sucrose => D-Fructose + D-glucose in the cytosol. sucrose hydrolyzing enzyme (EC 3.2.1.26), no gene assigned. MetaNetX MNXR93687.

Genes: ERR2221307.contigs.RAST.CDS.2809, ERR2221307.contigs.RAST.CDS.1809, ERR2221307.contigs.RAST.CDS.2699, ERR2221307.contigs.RAST.CDS.657, ERR2221307.contigs.RAST.CDS.2765, ERR2221307.contigs.RAST.CDS.1810